Pathway: Folate biosynthesis - Paraburkholderia kururiensis
KEGG pathway phun00790
Organism: Paraburkholderia kururiensis (Prokaryotes > Bacteria > Betaproteobacteria > Paraburkholderia)
The steps and any description are KEGG's general ones. This genome's genes are matched to them by orthology.
Only part of this genome's gene assignments is listed here.
Class: Metabolism > Metabolism of cofactors and vitamins

## PreQ1 biosynthesis, GTP => 7-Aminomethyl-7-deazaguanine (module M00988, complete in this genome)
(1) GTP => Formamidopyrimidine nucleoside triphosphate. GTP + H2O <=> Formamidopyrimidine nucleoside triphosphate (R00428, EC 3.5.4.16). Catalysed by GTP cyclohydrolase IA: folE (U0042_01840); GTP cyclohydrolase IB: folE2 (U0042_04750).
(2) Formamidopyrimidine nucleoside triphosphate => 2,5-Diaminopyrimidine nucleoside triphosphate. Formamidopyrimidine nucleoside triphosphate + H2O <=> 2,5-Diaminopyrimidine nucleoside triphosphate + Formate (R05046, EC 3.5.4.16). Catalysed by GTP cyclohydrolase IA: folE; GTP cyclohydrolase IB: folE2.
(3) 2,5-Diaminopyrimidine nucleoside triphosphate <=> 2,5-Diamino-6-(5'-triphosphoryl-3',4'-trihydroxy-2'-oxopentyl)-amino-4-oxopyrimidine (R05048, EC 3.5.4.16). Catalysed by GTP cyclohydrolase IA: folE; GTP cyclohydrolase IB: folE2.
(4) 2,5-Diamino-6-(5'-triphosphoryl-3',4'-trihydroxy-2'-oxopentyl)-amino-4-oxopyrimidine => 7,8-Dihydroneopterin 3'-triphosphate. 7,8-Dihydroneopterin 3'-triphosphate + H2O <=> 2,5-Diamino-6-(5'-triphosphoryl-3',4'-trihydroxy-2'-oxopentyl)-amino-4-oxopyrimidine (R04639, EC 3.5.4.16). Catalysed by GTP cyclohydrolase IA: folE; GTP cyclohydrolase IB: folE2.
(5) 7,8-Dihydroneopterin 3'-triphosphate => 6-Carboxy-5,6,7,8-tetrahydropterin. 7,8-Dihydroneopterin 3'-triphosphate + H2O <=> 6-Carboxy-5,6,7,8-tetrahydropterin + Acetaldehyde + Triphosphate (R09959, EC 4.1.2.50). Catalysed by 6-pyruvoyltetrahydropterin/6-carboxytetrahydropterin synthase: queD (U0042_19840).
(6) 6-Carboxy-5,6,7,8-tetrahydropterin => 7-Carboxy-7-carbaguanine. 6-Carboxy-5,6,7,8-tetrahydropterin <=> 7-Carboxy-7-carbaguanine + Ammonia (R10002, EC 4.3.99.3). Catalysed by 7-carboxy-7-deazaguanine synthase: queE (U0042_19835).
(7) 7-Carboxy-7-carbaguanine => 7-Cyano-7-carbaguanine. Reaction R09978.
(8) 7-Cyano-7-carbaguanine => 7-Aminomethyl-7-carbaguanine. 7-Aminomethyl-7-carbaguanine + 2 NADP+ <=> 7-Cyano-7-carbaguanine + 2 NADPH + 2 H+ (R07605, EC 1.7.1.13). Catalysed by 7-cyano-7-deazaguanine reductase: queF (U0042_21185).

## Tetrahydrofolate biosynthesis, GTP => THF (module M00126, partly present)
(1) GTP => Formamidopyrimidine nucleoside triphosphate. Reaction R00428 (folE, folE2), as in step 1 of module M00988.
(2) Formamidopyrimidine nucleoside triphosphate => 2,5-Diaminopyrimidine nucleoside triphosphate. Reaction R05046 (folE, folE2), as in step 2 of module M00988.
(3) 2,5-Diaminopyrimidine nucleoside triphosphate => 2,5-Diamino-6-(5'-triphosphoryl-3',4'-trihydroxy-2'-oxopentyl)-amino-4-oxopyrimidine. Reaction R05048 (folE, folE2), as in step 3 of module M00988.
(4) 2,5-Diamino-6-(5'-triphosphoryl-3',4'-trihydroxy-2'-oxopentyl)-amino-4-oxopyrimidine => 7,8-Dihydroneopterin 3'-triphosphate. Reaction R04639 (folE, folE2), as in step 4 of module M00988.
(5) 7,8-Dihydroneopterin 3'-triphosphate => Dihydroneopterin phosphate. 7,8-Dihydroneopterin 3'-triphosphate + H2O <=> Dihydroneopterin phosphate + Diphosphate (R04638, EC 3.6.1.67). Catalysed by dihydroneopterin triphosphate diphosphatase: nudB (U0042_21255).
(6) Dihydroneopterin phosphate => 7,8-Dihydroneopterin. Reaction R04621.
(7) 7,8-Dihydroneopterin => 6-(Hydroxymethyl)-7,8-dihydropterin. Reaction R03504.
(8) 6-(Hydroxymethyl)-7,8-dihydropterin => 6-Hydroxymethyl-7,8-dihydropterin diphosphate. ATP + 6-(Hydroxymethyl)-7,8-dihydropterin <=> AMP + 6-Hydroxymethyl-7,8-dihydropterin diphosphate (R03503, EC 2.7.6.3). Catalysed by 2-amino-4-hydroxy-6-hydroxymethyldihydropteridine diphosphokinase: folK (U0042_16015).
(9) From the product of step 7: 6-(Hydroxymethyl)-7,8-dihydropterin => Dihydropteroate. 6-(Hydroxymethyl)-7,8-dihydropterin + 4-Aminobenzoate <=> Dihydropteroate + H2O (R03066, EC 2.5.1.15). Catalysed by dihydropteroate synthase: folP (U0042_13725).
(10) From the product of step 8: 6-Hydroxymethyl-7,8-dihydropterin diphosphate => Dihydropteroate. 6-Hydroxymethyl-7,8-dihydropterin diphosphate + 4-Aminobenzoate <=> Diphosphate + Dihydropteroate (R03067, EC 2.5.1.15). Catalysed by dihydropteroate synthase: folP.
(11) Dihydropteroate => Dihydrofolate. ATP + Dihydropteroate + L-Glutamate <=> ADP + Orthophosphate + Dihydrofolate (R02237, EC 6.3.2.12, 6.3.2.17). Catalysed by dihydrofolate synthase / folylpolyglutamate synthase: folC (U0042_04525).
(12) Dihydrofolate <=> Tetrahydrofolate. Reaction R00936 or R00939.

## Molybdenum cofactor biosynthesis, GTP => molybdenum cofactor (module M00880, partly present)
(1) GTP => (8S)-3',8-Cyclo-7,8-dihydroguanosine 5'-triphosphate. GTP + S-Adenosyl-L-methionine + Reduced acceptor <=> (8S)-3',8-Cyclo-7,8-dihydroguanosine 5'-triphosphate + 5'-Deoxyadenosine + L-Methionine + Acceptor (R09394, EC 4.1.99.22). Catalysed by GTP 3',8-cyclase: moaA (U0042_14065).
(2) (8S)-3',8-Cyclo-7,8-dihydroguanosine 5'-triphosphate => Precursor Z. (8S)-3',8-Cyclo-7,8-dihydroguanosine 5'-triphosphate + H2O <=> Precursor Z + Diphosphate (R11372, EC 4.6.1.17). Catalysed by cyclic pyranopterin monophosphate synthase: moaC (U0042_21655).
(3) Precursor Z => Molybdopterin. Precursor Z + 2 Thiocarboxy-[sulfur-carrier protein] <=> Molybdopterin + 2 Sulfur-carrier protein (R09395, EC 2.8.1.12). Catalysed by molybdopterin synthase catalytic subunit: moaE (U0042_11365).
(4) Molybdopterin => Adenylated molybdopterin. ATP + Molybdopterin <=> Diphosphate + Adenylated molybdopterin (R09726, EC 2.7.7.75). Catalysed by molybdopterin adenylyltransferase: mog (U0042_14265).
(5) Adenylated molybdopterin => Molybdoenzyme molybdenum cofactor. Reaction R09735.

## Further reactions
  GTP => 2,5-Diamino-6-(5-phospho-D-ribosylamino)pyrimidin-4(3H)-one. GTP + 4 H2O <=> Formate + 2,5-Diamino-6-(5-phospho-D-ribosylamino)pyrimidin-4(3H)-one + 2 Orthophosphate (R00425, EC 3.5.4.25). Catalysed by GTP cyclohydrolase II: ribA (U0042_27245); 3,4-dihydroxy 2-butanone 4-phosphate synthase / GTP cyclohydrolase II: ribBA (U0042_15340).
  7,8-Dihydroneopterin 3'-triphosphate => 6-Pyruvoyltetrahydropterin. 7,8-Dihydroneopterin 3'-triphosphate <=> 6-Pyruvoyltetrahydropterin + Triphosphate (R04286, EC 4.2.3.12). Catalysed by 6-pyruvoyltetrahydropterin/6-carboxytetrahydropterin synthase: queD.
  Tetrahydrofolate <=> THF-L-glutamate. ATP + Tetrahydrofolate + L-Glutamate <=> ADP + Orthophosphate + THF-L-glutamate (R00942, EC 6.3.2.17). Catalysed by dihydrofolate synthase / folylpolyglutamate synthase: folC.
  Molybdoenzyme molybdenum cofactor => Guanylyl molybdenum cofactor. Molybdoenzyme molybdenum cofactor + GTP <=> Guanylyl molybdenum cofactor + Diphosphate (R11581, EC 2.7.7.77). Catalysed by molybdenum cofactor guanylyltransferase: mobA (U0042_14070).
  Chorismate => 4-Amino-4-deoxychorismate. Chorismate + L-Glutamine <=> 4-Amino-4-deoxychorismate + L-Glutamate (R01716, EC 2.6.1.85). Catalysed by para-aminobenzoate synthetase / 4-amino-4-deoxychorismate lyase: pabB (U0042_16030).
  4-Amino-4-deoxychorismate => 4-Aminobenzoate. 4-Amino-4-deoxychorismate <=> 4-Aminobenzoate + Pyruvate (R05553, EC 4.1.3.38). Catalysed by para-aminobenzoate synthetase / 4-amino-4-deoxychorismate lyase: pabB.
  THF-polyglutamate <=> THF-polyglutamate. ATP + THF-polyglutamate(n) + L-Glutamate <=> ADP + Orthophosphate + THF-polyglutamate(n+1) (R04241, EC 6.3.2.17). Catalysed by dihydrofolate synthase / folylpolyglutamate synthase: folC.

## Modules complete in this genome
  PreQ1 biosynthesis, GTP => 7-Aminomethyl-7-deazaguanine (M00988)
